A KEGG organism pathway
Organism: Flavobacterium anhuiense (Prokaryotes > Bacteria > Bacteroidota > Flavobacterium)
The steps and any description are KEGG's general ones. This genome's genes are matched to them by orthology.

[Reaction sequence 1]
(1) Pyruvate + Thiamin diphosphate => 2-(alpha-Hydroxyethyl)thiamine diphosphate. Pyruvate + Thiamin diphosphate <=> 2-(alpha-Hydroxyethyl)thiamine diphosphate + CO2 (R00014, EC 1.2.4.1). Catalysed by pyruvate dehydrogenase E1 component subunit alpha: acoA (BB050_01063); pyruvate dehydrogenase E1 component subunit beta: pdhB (BB050_01143).
(2) 2-(alpha-Hydroxyethyl)thiamine diphosphate + Enzyme N6-(lipoyl)lysine <=> [Dihydrolipoyllysine-residue acetyltransferase] S-acetyldihydrolipoyllysine + Thiamin diphosphate (R03270, EC 1.2.4.1). Catalysed by pyruvate dehydrogenase E1 component subunit alpha: acoA; pyruvate dehydrogenase E1 component subunit beta: pdhB.
(3) [Dihydrolipoyllysine-residue acetyltransferase] S-acetyldihydrolipoyllysine <=> Acetyl-CoA + Enzyme N6-(dihydrolipoyl)lysine. Acetyl-CoA + Enzyme N6-(dihydrolipoyl)lysine <=> CoA + [Dihydrolipoyllysine-residue acetyltransferase] S-acetyldihydrolipoyllysine (R02569, EC 2.3.1.12). Catalysed by pyruvate dehydrogenase E2 component (dihydrolipoyllysine-residue acetyltransferase): pdhC (BB050_01064).
* Alternative to steps 1-3: Pyruvate => Acetyl-CoA. Pyruvate + CoA + NAD+ <=> Acetyl-CoA + CO2 + NADH + H+ (R00209, EC 1.2.1.104). Catalysed by pyruvate dehydrogenase E1 component subunit alpha: acoA; pyruvate dehydrogenase E1 component subunit beta: pdhB; dihydrolipoyl dehydrogenase: BB050_00510, lpd (BB050_02915), BB050_03416; pyruvate dehydrogenase E2 component (dihydrolipoyllysine-residue acetyltransferase): pdhC.
(4) Enzyme N6-(dihydrolipoyl)lysine <=> Enzyme N6-(lipoyl)lysine. Enzyme N6-(dihydrolipoyl)lysine + NAD+ <=> Enzyme N6-(lipoyl)lysine + NADH + H+ (R07618, EC 1.8.1.4). Catalysed by dihydrolipoyl dehydrogenase: BB050_00510, lpd, BB050_03416.

[Reaction sequence 2]
(1) Acetyl-CoA <=> Acetyl phosphate. Acetyl-CoA + Orthophosphate <=> CoA + Acetyl phosphate (R00230, EC 2.3.1.8). Catalysed by phosphate acetyltransferase: pta_1 (BB050_00014).
(2) Acetyl phosphate <=> Acetate. ATP + Acetate <=> ADP + Acetyl phosphate (R00315, EC 2.7.2.1). Catalysed by acetate kinase: ackA_1 (BB050_00013).

[Reaction sequence 3]
(1) Phosphoenolpyruvate + CO2 => Oxaloacetate. Orthophosphate + Oxaloacetate <=> H2O + Phosphoenolpyruvate + CO2 (R00345, EC 4.1.1.31). Catalysed by phosphoenolpyruvate carboxylase: ppc (BB050_03717).
(2) Oxaloacetate <=> (S)-Malate. (S)-Malate + NAD+ <=> Oxaloacetate + NADH + H+ (R00342, EC 1.1.1.37). Catalysed by malate dehydrogenase: mdh (BB050_00387).

[Further reactions]
* (S)-Malate <=> Pyruvate + CO2. (S)-Malate + NADP+ <=> Pyruvate + CO2 + NADPH + H+ (R00216, EC 1.1.1.40). Catalysed by malate dehydrogenase (oxaloacetate-decarboxylating)(NADP+): maeB (BB050_00959).
* Phosphoenolpyruvate => Pyruvate. ATP + Pyruvate <=> ADP + Phosphoenolpyruvate (R00200, EC 2.7.1.40). Catalysed by pyruvate kinase: pyk (BB050_01460).
* Acetate <=> Acetyl adenylate. ATP + Acetate <=> Diphosphate + Acetyl adenylate (R00316, EC 6.2.1.1). Catalysed by acetyl-CoA synthetase: acsA (BB050_03771).
* Acetyl adenylate <=> Acetyl-CoA. Acetyl adenylate + CoA <=> AMP + Acetyl-CoA (R00236, EC 6.2.1.1). Catalysed by acetyl-CoA synthetase: acsA.
* Acetyl-CoA => Acetoacetyl-CoA. 2 Acetyl-CoA <=> CoA + Acetoacetyl-CoA (R00238, EC 2.3.1.9). Catalysed by acetyl-CoA C-acetyltransferase: BB050_02977, fadI (BB050_04161).
* Acetyl-CoA => (S)-Malate. (S)-Malate + CoA <=> Acetyl-CoA + H2O + Glyoxylate (R00472, EC 2.3.3.9). Catalysed by malate synthase: aceB (BB050_00869).
* Acetyl-CoA => Malonyl-CoA. ATP + Acetyl-CoA + HCO3- <=> ADP + Orthophosphate + Malonyl-CoA (R00742, EC 6.4.1.2). Catalysed by acetyl-CoA carboxylase, biotin carboxylase subunit: accC (BB050_01904); acetyl-CoA carboxylase carboxyl transferase subunit alpha: accA (BB050_02463); acetyl-CoA carboxylase carboxyl transferase subunit beta: accD (BB050_01156); acetyl-CoA carboxylase biotin carboxyl carrier protein: accB (BB050_01903).
* Acetyl-CoA => alpha-Isopropylmalate. alpha-Isopropylmalate + CoA <=> Acetyl-CoA + 3-Methyl-2-oxobutanoic acid + H2O (R01213, EC 2.3.3.13). Catalysed by 2-isopropylmalate synthase: leuA_2 (BB050_03777).
* (R)-Lactate <=> Pyruvate. (R)-Lactate + NAD+ <=> Pyruvate + NADH + H+ (R00704, EC 1.1.1.28). Catalysed by D-lactate dehydrogenase: ldhA (BB050_00689).
* Oxaloacetate <=> Phosphoenolpyruvate. ATP + Oxaloacetate <=> ADP + Phosphoenolpyruvate + CO2 (R00341, EC 4.1.1.49). Catalysed by phosphoenolpyruvate carboxykinase (ATP): pckA (BB050_01248).
* Phosphoenolpyruvate => Pyruvate. Nucleoside triphosphate + Pyruvate <=> NDP + Phosphoenolpyruvate (R02320, EC 2.7.1.40). Catalysed by pyruvate kinase: pyk.
* (S)-Malate <=> Fumarate. (S)-Malate <=> Fumarate + H2O (R01082, EC 4.2.1.2). Catalysed by fumarate hydratase, class I: fumB (BB050_01701); fumarate hydratase, class II: fumC (BB050_02814).
* (S)-Malate <=> Oxaloacetate. (S)-Malate + FAD <=> Oxaloacetate + FADH2 (R01257, EC 1.1.5.4). Catalysed by malate dehydrogenase (quinone): mqo (BB050_00128).
* Ethanol <=> Acetaldehyde. Ethanol + NADP+ <=> Acetaldehyde + NADPH + H+ (R00746, EC 1.1.1.2). Catalysed by alcohol dehydrogenase (NADP+): yahK (BB050_04205).
* Acetaldehyde <=> Acetate. Acetaldehyde + NAD+ + H2O <=> Acetate + NADH + H+ (R00710, EC 1.2.1.3). Catalysed by aldehyde dehydrogenase (NAD+): ald_1 (BB050_00986), alkH (BB050_02875).
* Acetaldehyde <=> Acetate. Acetaldehyde + NADP+ + H2O <=> Acetate + NADPH + H+ (R00711, EC 1.2.1.-). Catalysed by aldehyde dehydrogenase: acoD (BB050_03855).
* Ethanol <=> Acetaldehyde. Ethanol + NAD+ <=> Acetaldehyde + NADH + H+ (R00754, EC 1.1.1.1). Catalysed by alcohol dehydrogenase, propanol-preferring: adh (BB050_03543).

The pathway described above: Pyruvate metabolism - Flavobacterium anhuiense
KEGG pathway fjg00620
Class: Metabolism > Carbohydrate metabolism

[Modules complete in this genome]
* Phosphate acetyltransferase-acetate kinase pathway, acetyl-CoA => acetate (M00579)
* CAM (Crassulacean acid metabolism), dark (M00168)
* Pyruvate oxidation, pyruvate => acetyl-CoA (M00307)
